CALCOCO2: predicted functional interactions
Reactome functional interaction network. Organism: Homo sapiens.

CALCOCO2 has a predicted functional interaction (classifier score) with MAP1LC3A (0.91), TAX1BP1 (0.89).